Organism: Salix purpurea
Source: PlantRegMap
Method: promoter motif matches that lie in conserved elements or pass the FunTFBS conservation filter

Targets with a functional binding site (FunTFBS) (372):
SapurV1A.0001s0310, SapurV1A.0003s0650, SapurV1A.0003s0830, SapurV1A.0004s0530, SapurV1A.0004s0680, SapurV1A.0004s1300, SapurV1A.0008s0400, SapurV1A.0009s0950, SapurV1A.0010s0820, SapurV1A.0011s0050, SapurV1A.0011s0310, SapurV1A.0011s0800, SapurV1A.0013s0160, SapurV1A.0013s0270, SapurV1A.0013s0280, SapurV1A.0013s0880, SapurV1A.0013s0990, SapurV1A.0013s1010, SapurV1A.0013s1130, SapurV1A.0015s0990, SapurV1A.0016s0750, SapurV1A.0017s0710, SapurV1A.0017s0870, SapurV1A.0019s0030, SapurV1A.0019s0810,
SapurV1A.0021s0020, SapurV1A.0021s0370, SapurV1A.0021s0390, SapurV1A.0023s0030, SapurV1A.0023s0820, SapurV1A.0024s0390, SapurV1A.0024s0630, SapurV1A.0024s0790, SapurV1A.0025s0280, SapurV1A.0025s0340, SapurV1A.0031s0020, SapurV1A.0032s0190, SapurV1A.0033s0160, SapurV1A.0033s0550, SapurV1A.0035s0090, SapurV1A.0035s0780, SapurV1A.0037s0360, SapurV1A.0038s0400, SapurV1A.0038s0890, SapurV1A.0039s0190, SapurV1A.0040s0240, SapurV1A.0042s0090, SapurV1A.0043s0590, SapurV1A.0045s0110, SapurV1A.0046s0300,
SapurV1A.0047s0410, SapurV1A.0048s0010, SapurV1A.0049s0060, SapurV1A.0051s0270, SapurV1A.0052s0640, SapurV1A.0053s0810, SapurV1A.0054s0270, SapurV1A.0054s0330, SapurV1A.0056s0560, SapurV1A.0056s0770, SapurV1A.0057s0580, SapurV1A.0058s0420, SapurV1A.0059s0460, SapurV1A.0061s0700, SapurV1A.0064s0200, SapurV1A.0067s0070, SapurV1A.0070s0180, SapurV1A.0071s0020, SapurV1A.0074s0010, SapurV1A.0076s0380, SapurV1A.0076s0390, SapurV1A.0077s0100, SapurV1A.0079s0320, SapurV1A.0080s0460, SapurV1A.0081s0660,
SapurV1A.0083s0060, SapurV1A.0084s0420, SapurV1A.0087s0300, SapurV1A.0089s0570, SapurV1A.0091s0380, SapurV1A.0094s0240, SapurV1A.0095s0190, SapurV1A.0095s0230, SapurV1A.0096s0030, SapurV1A.0096s0480, SapurV1A.0097s0030, SapurV1A.0098s0520, SapurV1A.0100s0240, SapurV1A.0102s0280, SapurV1A.0104s0150, SapurV1A.0105s0290, SapurV1A.0108s0150, SapurV1A.0112s0110, SapurV1A.0113s0110, SapurV1A.0113s0210, SapurV1A.0122s0440, SapurV1A.0123s0220, SapurV1A.0124s0260, SapurV1A.0124s0280, SapurV1A.0129s0510,
SapurV1A.0130s0210, SapurV1A.0141s0020, SapurV1A.0141s0300, SapurV1A.0142s0280, SapurV1A.0161s0040, SapurV1A.0163s0210, SapurV1A.0163s0490, SapurV1A.0166s0340, SapurV1A.0174s0060, SapurV1A.0175s0280, SapurV1A.0176s0310, SapurV1A.0177s0230, SapurV1A.0188s0350, SapurV1A.0189s0300, SapurV1A.0189s0310, SapurV1A.0196s0310, SapurV1A.0196s0370, SapurV1A.0196s0400, SapurV1A.0199s0090, SapurV1A.0201s0240, SapurV1A.0202s0300, SapurV1A.0210s0200, SapurV1A.0211s0010, SapurV1A.0213s0250, SapurV1A.0213s0370,
SapurV1A.0215s0420, SapurV1A.0215s0440, SapurV1A.0218s0010, SapurV1A.0218s0140, SapurV1A.0220s0060, SapurV1A.0220s0420, SapurV1A.0220s0490, SapurV1A.0222s0090, SapurV1A.0225s0040, SapurV1A.0226s0290, SapurV1A.0226s0360, SapurV1A.0230s0230, SapurV1A.0230s0240, SapurV1A.0230s0340, SapurV1A.0233s0340, SapurV1A.0235s0110, SapurV1A.0241s0130, SapurV1A.0249s0230, SapurV1A.0253s0250, SapurV1A.0254s0080, SapurV1A.0263s0080, SapurV1A.0264s0030, SapurV1A.0264s0330, SapurV1A.0266s0280, SapurV1A.0266s0290,
SapurV1A.0271s0180, SapurV1A.0273s0070, SapurV1A.0280s0010, SapurV1A.0283s0330, SapurV1A.0283s0340, SapurV1A.0285s0230, SapurV1A.0289s0040, SapurV1A.0311s0130, SapurV1A.0320s0070, SapurV1A.0323s0120, SapurV1A.0324s0110, SapurV1A.0325s0200, SapurV1A.0326s0330, SapurV1A.0326s0460, SapurV1A.0329s0150, SapurV1A.0338s0040, SapurV1A.0339s0150, SapurV1A.0349s0110, SapurV1A.0354s0330, SapurV1A.0362s0060, SapurV1A.0363s0080, SapurV1A.0365s0070, SapurV1A.0367s0260, SapurV1A.0368s0110, SapurV1A.0368s0330,
SapurV1A.0379s0020, SapurV1A.0379s0330, SapurV1A.0380s0130, SapurV1A.0382s0270, SapurV1A.0383s0060, SapurV1A.0392s0060, SapurV1A.0394s0080, SapurV1A.0400s0260, SapurV1A.0400s0270, SapurV1A.0401s0060, SapurV1A.0402s0190, SapurV1A.0407s0010, SapurV1A.0407s0270, SapurV1A.0418s0280, SapurV1A.0418s0310, SapurV1A.0422s0150, SapurV1A.0425s0120, SapurV1A.0426s0040, SapurV1A.0427s0080, SapurV1A.0429s0180, SapurV1A.0430s0250, SapurV1A.0432s0240, SapurV1A.0434s0030, SapurV1A.0447s0150, SapurV1A.0450s0190,
SapurV1A.0452s0180, SapurV1A.0468s0270, SapurV1A.0477s0290, SapurV1A.0490s0080, SapurV1A.0494s0040, SapurV1A.0497s0100, SapurV1A.0507s0020, SapurV1A.0518s0010, SapurV1A.0518s0060, SapurV1A.0523s0070, SapurV1A.0529s0120, SapurV1A.0529s0140, SapurV1A.0533s0340, SapurV1A.0533s0350, SapurV1A.0539s0220, SapurV1A.0550s0140, SapurV1A.0557s0280, SapurV1A.0564s0020, SapurV1A.0572s0030, SapurV1A.0574s0200, SapurV1A.0578s0090, SapurV1A.0587s0120, SapurV1A.0588s0200, SapurV1A.0601s0080, SapurV1A.0603s0120,
SapurV1A.0607s0160, SapurV1A.0623s0060, SapurV1A.0635s0130, SapurV1A.0647s0150, SapurV1A.0650s0090, SapurV1A.0652s0060, SapurV1A.0657s0020, SapurV1A.0657s0150, SapurV1A.0672s0140, SapurV1A.0681s0090, SapurV1A.0698s0080, SapurV1A.0700s0020, SapurV1A.0705s0070, SapurV1A.0706s0120, SapurV1A.0706s0140, SapurV1A.0706s0150, SapurV1A.0711s0070, SapurV1A.0711s0110, SapurV1A.0717s0050, SapurV1A.0741s0070, SapurV1A.0761s0090, SapurV1A.0768s0100, SapurV1A.0772s0150, SapurV1A.0779s0190, SapurV1A.0792s0010,
SapurV1A.0794s0070, SapurV1A.0802s0250, SapurV1A.0803s0040, SapurV1A.0803s0050, SapurV1A.0808s0220, SapurV1A.0835s0040, SapurV1A.0837s0040, SapurV1A.0843s0160, SapurV1A.0845s0040, SapurV1A.0845s0070, SapurV1A.0853s0060, SapurV1A.0867s0110, SapurV1A.0878s0100, SapurV1A.0882s0020, SapurV1A.0896s0090, SapurV1A.0899s0170, SapurV1A.0915s0090, SapurV1A.0917s0110, SapurV1A.0920s0100, SapurV1A.0921s0110, SapurV1A.0925s0080, SapurV1A.0943s0060, SapurV1A.0943s0080, SapurV1A.0950s0040, SapurV1A.0957s0060,
SapurV1A.0957s0070, SapurV1A.0961s0140, SapurV1A.0968s0020, SapurV1A.0972s0010, SapurV1A.1002s0080, SapurV1A.1008s0010, SapurV1A.1009s0090, SapurV1A.1018s0080, SapurV1A.1028s0030, SapurV1A.1029s0010, SapurV1A.1030s0030, SapurV1A.1030s0170, SapurV1A.1038s0070, SapurV1A.1044s0210, SapurV1A.1094s0050, SapurV1A.1095s0080, SapurV1A.1118s0140, SapurV1A.1130s0100, SapurV1A.1133s0050, SapurV1A.1135s0090, SapurV1A.1138s0020, SapurV1A.1175s0050, SapurV1A.1205s0060, SapurV1A.1211s0090, SapurV1A.1212s0160,
SapurV1A.1213s0020, SapurV1A.1230s0010, SapurV1A.1289s0030, SapurV1A.1299s0020, SapurV1A.1302s0010, SapurV1A.1310s0060, SapurV1A.1319s0050, SapurV1A.1356s0100, SapurV1A.1368s0040, SapurV1A.1444s0040, SapurV1A.1458s0030, SapurV1A.1460s0090, SapurV1A.1463s0030, SapurV1A.1464s0060, SapurV1A.1475s0100, SapurV1A.1490s0050, SapurV1A.1531s0060, SapurV1A.1544s0090, SapurV1A.1549s0040, SapurV1A.1568s0020, SapurV1A.1579s0010, SapurV1A.1594s0010, SapurV1A.1594s0030, SapurV1A.1617s0010, SapurV1A.1617s0060,
SapurV1A.1626s0020, SapurV1A.1630s0010, SapurV1A.1635s0040, SapurV1A.1648s0060, SapurV1A.1662s0010, SapurV1A.1666s0030, SapurV1A.1686s0090, SapurV1A.1694s0020, SapurV1A.1719s0040, SapurV1A.1734s0030, SapurV1A.1790s0010, SapurV1A.1846s0060, SapurV1A.1884s0020, SapurV1A.1906s0020, SapurV1A.1916s0020, SapurV1A.1959s0020, SapurV1A.1977s0010, SapurV1A.1980s0010, SapurV1A.2063s0030, SapurV1A.2080s0020, SapurV1A.2108s0020, SapurV1A.2136s0020, SapurV1A.2183s0050, SapurV1A.2197s0050, SapurV1A.2259s0030,
SapurV1A.2273s0040, SapurV1A.2273s0050, SapurV1A.2291s0010, SapurV1A.2400s0020, SapurV1A.2407s0010, SapurV1A.2445s0010, SapurV1A.2523s0010, SapurV1A.2555s0020, SapurV1A.2558s0010, SapurV1A.2595s0030, SapurV1A.2600s0010, SapurV1A.2600s0020, SapurV1A.2600s0030, SapurV1A.2742s0030, SapurV1A.2897s0020, SapurV1A.2925s0010, SapurV1A.2934s0020, SapurV1A.3440s0020, SapurV1A.3577s0020, SapurV1A.3941s0010, SapurV1A.4008s0010, SapurV1A.5067s0010

Targets with a motif in a conserved element (579):
SapurV1A.0001s0110, SapurV1A.0001s0830, SapurV1A.0001s1280, SapurV1A.0001s1420, SapurV1A.0001s1500, SapurV1A.0001s2330, SapurV1A.0002s1180, SapurV1A.0003s0500, SapurV1A.0003s0680, SapurV1A.0003s0870, SapurV1A.0003s0940, SapurV1A.0003s0950, SapurV1A.0004s0630, SapurV1A.0004s0850, SapurV1A.0005s0450, SapurV1A.0005s0460, SapurV1A.0005s0690, SapurV1A.0005s1120, SapurV1A.0005s1230, SapurV1A.0006s0330, SapurV1A.0006s0850, SapurV1A.0006s0860, SapurV1A.0007s0080, SapurV1A.0007s0350, SapurV1A.0007s0750,
SapurV1A.0007s0810, SapurV1A.0007s0820, SapurV1A.0007s0940, SapurV1A.0008s0580, SapurV1A.0009s0520, SapurV1A.0009s1110, SapurV1A.0009s1180, SapurV1A.0009s1290, SapurV1A.0010s0110, SapurV1A.0010s0590, SapurV1A.0010s0640, SapurV1A.0010s0710, SapurV1A.0013s0240, SapurV1A.0013s0450, SapurV1A.0014s0770, SapurV1A.0015s0070, SapurV1A.0016s0770, SapurV1A.0016s0900, SapurV1A.0016s0980, SapurV1A.0017s0330, SapurV1A.0018s0140, SapurV1A.0018s0200, SapurV1A.0019s0940, SapurV1A.0020s0700, SapurV1A.0021s0310,
SapurV1A.0021s0410, SapurV1A.0022s0640, SapurV1A.0024s0640, SapurV1A.0025s0160, SapurV1A.0025s0750, SapurV1A.0027s0660, SapurV1A.0028s0510, SapurV1A.0029s0180, SapurV1A.0029s0260, SapurV1A.0029s0280, SapurV1A.0030s0250, SapurV1A.0030s0330, SapurV1A.0031s0110, SapurV1A.0032s0170, SapurV1A.0033s0010, SapurV1A.0034s0190, SapurV1A.0034s0260, SapurV1A.0036s0780, SapurV1A.0036s0790, SapurV1A.0036s1000, SapurV1A.0038s0180, SapurV1A.0038s0480, SapurV1A.0039s0150, SapurV1A.0039s0360, SapurV1A.0039s0370,
SapurV1A.0040s0070, SapurV1A.0040s0210, SapurV1A.0041s0010, SapurV1A.0041s0820, SapurV1A.0042s0380, SapurV1A.0043s0140, SapurV1A.0043s0600, SapurV1A.0044s0100, SapurV1A.0044s0180, SapurV1A.0044s0470, SapurV1A.0045s0250, SapurV1A.0047s0110, SapurV1A.0047s0680, SapurV1A.0048s0450, SapurV1A.0049s0110, SapurV1A.0050s0270, SapurV1A.0052s0080, SapurV1A.0052s0100, SapurV1A.0052s0450, SapurV1A.0054s0220, SapurV1A.0054s0650, SapurV1A.0055s0170, SapurV1A.0055s0440, SapurV1A.0056s0080, SapurV1A.0059s0270,
SapurV1A.0060s0070, SapurV1A.0060s0520, SapurV1A.0060s0580, SapurV1A.0060s0700, SapurV1A.0064s0190, SapurV1A.0064s0210, SapurV1A.0064s0330, SapurV1A.0065s0030, SapurV1A.0065s0050, SapurV1A.0066s0020, SapurV1A.0069s0020, SapurV1A.0069s0240, SapurV1A.0071s0100, SapurV1A.0071s0440, SapurV1A.0072s0230, SapurV1A.0073s0220, SapurV1A.0073s0440, SapurV1A.0074s0190, SapurV1A.0077s0170, SapurV1A.0077s0410, SapurV1A.0080s0540, SapurV1A.0081s0020, SapurV1A.0082s0280, SapurV1A.0082s0290, SapurV1A.0083s0510,
SapurV1A.0083s0520, SapurV1A.0086s0280, SapurV1A.0090s0100, SapurV1A.0090s0470, SapurV1A.0090s0790, SapurV1A.0091s0090, SapurV1A.0091s0110, SapurV1A.0091s0170, SapurV1A.0091s0230, SapurV1A.0093s0260, SapurV1A.0093s0400, SapurV1A.0095s0140, SapurV1A.0096s0310, SapurV1A.0098s0100, SapurV1A.0098s0180, SapurV1A.0101s0020, SapurV1A.0102s0100, SapurV1A.0105s0110, SapurV1A.0106s0100, SapurV1A.0107s0200, SapurV1A.0107s0360, SapurV1A.0109s0080, SapurV1A.0110s0470, SapurV1A.0111s0050, SapurV1A.0111s0100,
SapurV1A.0111s0320, SapurV1A.0112s0200, SapurV1A.0113s0310, SapurV1A.0115s0050, SapurV1A.0116s0210, SapurV1A.0116s0250, SapurV1A.0117s0280, SapurV1A.0118s0530, SapurV1A.0119s0040, SapurV1A.0119s0340, SapurV1A.0119s0410, SapurV1A.0124s0090, SapurV1A.0124s0350, SapurV1A.0126s0140, SapurV1A.0128s0390, SapurV1A.0130s0320, SapurV1A.0133s0170, SapurV1A.0133s0230, SapurV1A.0135s0330, SapurV1A.0135s0570, SapurV1A.0138s0110, SapurV1A.0139s0280, SapurV1A.0139s0490, SapurV1A.0139s0520, SapurV1A.0144s0190,
SapurV1A.0144s0310, SapurV1A.0144s0320, SapurV1A.0146s0140, SapurV1A.0149s0240, SapurV1A.0150s0330, SapurV1A.0152s0340, SapurV1A.0153s0570, SapurV1A.0155s0160, SapurV1A.0158s0360, SapurV1A.0162s0340, SapurV1A.0163s0220, SapurV1A.0166s0120, SapurV1A.0166s0460, SapurV1A.0166s0470, SapurV1A.0168s0160, SapurV1A.0169s0130, SapurV1A.0170s0140, SapurV1A.0171s0110, SapurV1A.0176s0230, SapurV1A.0177s0310, SapurV1A.0178s0150, SapurV1A.0180s0510, SapurV1A.0181s0070, SapurV1A.0181s0160, SapurV1A.0184s0020,
SapurV1A.0186s0530, SapurV1A.0189s0220, SapurV1A.0194s0210, SapurV1A.0195s0010, SapurV1A.0195s0240, SapurV1A.0197s0160, SapurV1A.0197s0200, SapurV1A.0198s0080, SapurV1A.0198s0340, SapurV1A.0198s0350, SapurV1A.0200s0050, SapurV1A.0200s0260, SapurV1A.0202s0410, SapurV1A.0205s0180, SapurV1A.0206s0420, SapurV1A.0209s0100, SapurV1A.0211s0180, SapurV1A.0213s0220, SapurV1A.0213s0440, SapurV1A.0214s0300, SapurV1A.0214s0430, SapurV1A.0215s0280, SapurV1A.0216s0030, SapurV1A.0216s0370, SapurV1A.0216s0390,
SapurV1A.0218s0370, SapurV1A.0222s0130, SapurV1A.0223s0050, SapurV1A.0227s0100, SapurV1A.0227s0220, SapurV1A.0229s0350, SapurV1A.0229s0360, SapurV1A.0230s0070, SapurV1A.0230s0100, SapurV1A.0230s0250, SapurV1A.0231s0080, SapurV1A.0232s0020, SapurV1A.0232s0150, SapurV1A.0233s0050, SapurV1A.0236s0350, SapurV1A.0237s0300, SapurV1A.0239s0120, SapurV1A.0239s0210, SapurV1A.0239s0400, SapurV1A.0240s0020, SapurV1A.0242s0170, SapurV1A.0246s0090, SapurV1A.0248s0040, SapurV1A.0248s0170, SapurV1A.0258s0280,
SapurV1A.0262s0090, SapurV1A.0262s0190, SapurV1A.0263s0070, SapurV1A.0263s0120, SapurV1A.0263s0150, SapurV1A.0264s0240, SapurV1A.0264s0260, SapurV1A.0264s0270, SapurV1A.0268s0080, SapurV1A.0268s0230, SapurV1A.0268s0250, SapurV1A.0269s0130, SapurV1A.0277s0020, SapurV1A.0281s0070, SapurV1A.0281s0090, SapurV1A.0285s0070, SapurV1A.0286s0170, SapurV1A.0288s0150, SapurV1A.0289s0180, SapurV1A.0289s0270, SapurV1A.0290s0200, SapurV1A.0292s0230, SapurV1A.0295s0190, SapurV1A.0295s0270, SapurV1A.0306s0070,
SapurV1A.0306s0320, SapurV1A.0317s0040, SapurV1A.0317s0060, SapurV1A.0317s0300, SapurV1A.0319s0110, SapurV1A.0319s0120, SapurV1A.0320s0030, SapurV1A.0321s0190, SapurV1A.0322s0090, SapurV1A.0322s0100, SapurV1A.0322s0240, SapurV1A.0326s0340, SapurV1A.0332s0170, SapurV1A.0333s0220, SapurV1A.0335s0110, SapurV1A.0336s0110, SapurV1A.0338s0160, SapurV1A.0342s0100, SapurV1A.0345s0070, SapurV1A.0352s0190, SapurV1A.0356s0040, SapurV1A.0356s0260, SapurV1A.0361s0030, SapurV1A.0361s0040, SapurV1A.0365s0200,
SapurV1A.0371s0370, SapurV1A.0372s0190, SapurV1A.0373s0130, SapurV1A.0376s0120, SapurV1A.0378s0180, SapurV1A.0379s0220, SapurV1A.0379s0340, SapurV1A.0386s0130, SapurV1A.0386s0260, SapurV1A.0387s0170, SapurV1A.0388s0270, SapurV1A.0389s0020, SapurV1A.0390s0300, SapurV1A.0391s0180, SapurV1A.0394s0140, SapurV1A.0398s0210, SapurV1A.0405s0060, SapurV1A.0408s0090, SapurV1A.0410s0070, SapurV1A.0418s0060, SapurV1A.0420s0020, SapurV1A.0420s0190, SapurV1A.0420s0320, SapurV1A.0430s0170, SapurV1A.0434s0080,
SapurV1A.0442s0030, SapurV1A.0458s0050, SapurV1A.0460s0090, SapurV1A.0463s0040, SapurV1A.0465s0080, SapurV1A.0465s0180, SapurV1A.0466s0150, SapurV1A.0472s0060, SapurV1A.0472s0230, SapurV1A.0472s0250, SapurV1A.0474s0090, SapurV1A.0474s0260, SapurV1A.0476s0080, SapurV1A.0477s0010, SapurV1A.0477s0260, SapurV1A.0490s0050, SapurV1A.0492s0160, SapurV1A.0495s0050, SapurV1A.0500s0190, SapurV1A.0502s0190, SapurV1A.0502s0200, SapurV1A.0504s0010, SapurV1A.0504s0040, SapurV1A.0515s0060, SapurV1A.0515s0120,
SapurV1A.0516s0050, SapurV1A.0516s0060, SapurV1A.0521s0140, SapurV1A.0531s0050, SapurV1A.0533s0320, SapurV1A.0535s0060, SapurV1A.0539s0130, SapurV1A.0539s0140, SapurV1A.0539s0150, SapurV1A.0539s0190, SapurV1A.0554s0060, SapurV1A.0568s0020, SapurV1A.0573s0210, SapurV1A.0578s0110, SapurV1A.0580s0040, SapurV1A.0589s0140, SapurV1A.0594s0120, SapurV1A.0597s0120, SapurV1A.0604s0280, SapurV1A.0605s0090, SapurV1A.0608s0080, SapurV1A.0609s0150, SapurV1A.0616s0110, SapurV1A.0621s0130, SapurV1A.0621s0140,
SapurV1A.0623s0030, SapurV1A.0623s0040, SapurV1A.0626s0100, SapurV1A.0634s0130, SapurV1A.0635s0100, SapurV1A.0637s0140, SapurV1A.0645s0050, SapurV1A.0660s0170, SapurV1A.0661s0150, SapurV1A.0667s0120, SapurV1A.0669s0100, SapurV1A.0670s0200, SapurV1A.0672s0030, SapurV1A.0672s0190, SapurV1A.0673s0090, SapurV1A.0673s0140, SapurV1A.0676s0060, SapurV1A.0690s0190, SapurV1A.0690s0200, SapurV1A.0699s0230, SapurV1A.0700s0110, SapurV1A.0707s0120, SapurV1A.0709s0060, SapurV1A.0716s0160, SapurV1A.0719s0070,
SapurV1A.0722s0110, SapurV1A.0727s0040, SapurV1A.0727s0130, SapurV1A.0733s0020, SapurV1A.0737s0060, SapurV1A.0739s0140, SapurV1A.0755s0030, SapurV1A.0755s0200, SapurV1A.0766s0150, SapurV1A.0767s0040, SapurV1A.0768s0030, SapurV1A.0768s0090, SapurV1A.0779s0120, SapurV1A.0790s0200, SapurV1A.0796s0070, SapurV1A.0804s0090, SapurV1A.0804s0110, SapurV1A.0805s0050, SapurV1A.0805s0160, SapurV1A.0810s0190, SapurV1A.0812s0010, SapurV1A.0816s0020, SapurV1A.0817s0090, SapurV1A.0827s0040, SapurV1A.0828s0030,
SapurV1A.0828s0040, SapurV1A.0829s0130, SapurV1A.0837s0070, SapurV1A.0841s0100, SapurV1A.0846s0210, SapurV1A.0850s0110, SapurV1A.0852s0040, SapurV1A.0860s0120, SapurV1A.0863s0070, SapurV1A.0869s0090, SapurV1A.0871s0110, SapurV1A.0890s0080, SapurV1A.0917s0050, SapurV1A.0919s0090, SapurV1A.0923s0070, SapurV1A.0925s0060, SapurV1A.0927s0070, SapurV1A.0928s0030, SapurV1A.0939s0060, SapurV1A.0948s0020, SapurV1A.0949s0030, SapurV1A.0949s0080, SapurV1A.0950s0010, SapurV1A.0956s0060, SapurV1A.0970s0120,
SapurV1A.0976s0090, SapurV1A.0978s0090, SapurV1A.0984s0140, SapurV1A.0985s0150, SapurV1A.1022s0090, SapurV1A.1037s0080, SapurV1A.1044s0010, SapurV1A.1056s0060, SapurV1A.1057s0050, SapurV1A.1081s0030, SapurV1A.1083s0140, SapurV1A.1085s0050, SapurV1A.1088s0050, SapurV1A.1118s0100, SapurV1A.1122s0080, SapurV1A.1122s0110, SapurV1A.1123s0050, SapurV1A.1127s0020, SapurV1A.1129s0030, SapurV1A.1146s0020, SapurV1A.1169s0030, SapurV1A.1190s0010, SapurV1A.1210s0090, SapurV1A.1220s0070, SapurV1A.1222s0050,
SapurV1A.1241s0090, SapurV1A.1243s0050, SapurV1A.1249s0080, SapurV1A.1252s0020, SapurV1A.1271s0090, SapurV1A.1275s0050, SapurV1A.1289s0040, SapurV1A.1310s0080, SapurV1A.1311s0090, SapurV1A.1313s0110, SapurV1A.1317s0010, SapurV1A.1336s0010, SapurV1A.1382s0050, SapurV1A.1390s0070, SapurV1A.1404s0030, SapurV1A.1408s0040, SapurV1A.1410s0060, SapurV1A.1412s0080, SapurV1A.1417s0010, SapurV1A.1428s0060, SapurV1A.1430s0080, SapurV1A.1463s0020, SapurV1A.1473s0020, SapurV1A.1477s0050, SapurV1A.1488s0030,
SapurV1A.1527s0020, SapurV1A.1537s0050, SapurV1A.1554s0020, SapurV1A.1564s0060, SapurV1A.1568s0070, SapurV1A.1579s0050, SapurV1A.1582s0030, SapurV1A.1617s0070, SapurV1A.1623s0030, SapurV1A.1699s0040, SapurV1A.1719s0060, SapurV1A.1722s0010, SapurV1A.1725s0030, SapurV1A.1733s0020, SapurV1A.1759s0030, SapurV1A.1771s0010, SapurV1A.1797s0020, SapurV1A.1800s0050, SapurV1A.1813s0040, SapurV1A.1862s0020, SapurV1A.1879s0010, SapurV1A.1880s0040, SapurV1A.1925s0010, SapurV1A.2003s0070, SapurV1A.2033s0050,
SapurV1A.2062s0030, SapurV1A.2097s0020, SapurV1A.2105s0010, SapurV1A.2162s0020, SapurV1A.2175s0020, SapurV1A.2196s0010, SapurV1A.2264s0010, SapurV1A.2264s0030, SapurV1A.2286s0020, SapurV1A.2317s0030, SapurV1A.2362s0030, SapurV1A.2412s0040, SapurV1A.2418s0010, SapurV1A.2581s0030, SapurV1A.2616s0020, SapurV1A.2618s0010, SapurV1A.2632s0020, SapurV1A.2656s0030, SapurV1A.2672s0010, SapurV1A.2690s0010, SapurV1A.2696s0020, SapurV1A.2749s0020, SapurV1A.2774s0010, SapurV1A.2868s0030, SapurV1A.2916s0010,
SapurV1A.2919s0040, SapurV1A.2928s0020, SapurV1A.2969s0010, SapurV1A.2993s0010, SapurV1A.3014s0020, SapurV1A.3077s0010, SapurV1A.3081s0020, SapurV1A.3173s0010, SapurV1A.3173s0020, SapurV1A.3199s0020, SapurV1A.3295s0010, SapurV1A.3401s0030, SapurV1A.3456s0010, SapurV1A.3517s0020, SapurV1A.3517s0030, SapurV1A.3561s0010, SapurV1A.3598s0010, SapurV1A.3675s0030, SapurV1A.3804s0010, SapurV1A.3827s0020, SapurV1A.3852s0010, SapurV1A.3907s0010, SapurV1A.3957s0010, SapurV1A.3982s0010, SapurV1A.4018s0010,
SapurV1A.4071s0010, SapurV1A.4118s0010, SapurV1A.4146s0010, SapurV1A.4177s0010

Regulon: SapurV1A.1120s0010 targets
